Steroid degradation - Buttiauxella ferragutiae
KEGG pathway bft00984
Organism: Buttiauxella ferragutiae (Prokaryotes > Bacteria > Enterobacteria > Buttiauxella)
Derived from the reference map by orthology, which does not show that the pathway is active here.
Class: Metabolism > Xenobiotics biodegradation and metabolism

Reactions:
3-[(3aS,4S,5R,7aS)-5-Hydroxy-7a-methyl-1-oxooctahydro-1H-inden-4-yl]-3-oxopropanoyl-CoA => Acetyl-CoA + (3aS,4S,5R,7aS)-5-Hydroxy-7a-methyl-1-oxooctahydro-1H-indene-4-carboxyl-CoA. 3-[(3aS,4S,5R,7aS)-5-Hydroxy-7a-methyl-1-oxooctahydro-1H-inden-4-yl]-3-oxopropanoyl-CoA + CoA <=> (3aS,4S,5R,7aS)-5-Hydroxy-7a-methyl-1-oxooctahydro-1H-indene-4-carboxyl-CoA + Acetyl-CoA (R13479, EC 2.3.1.16). Catalysed by acetyl-CoA acyltransferase: fadI (MNO13_06645), fadA (MNO13_23260).
9-Carboxy-6-methyl-3,7-dioxononanoyl-CoA => Acetyl-CoA + 7-Carboxy-4-methyl-5-oxoheptanoyl-CoA. 9-Carboxy-6-methyl-3,7-dioxononanoyl-CoA + CoA <=> 7-Carboxy-4-methyl-5-oxoheptanoyl-CoA + Acetyl-CoA (R13483, EC 2.3.1.16). Catalysed by acetyl-CoA acyltransferase: fadI, fadA.
3,24-Dioxocholest-4-en-26-oyl-CoA => Propanoyl-CoA + 3-Oxochol-4-en-24-oyl-CoA. 3,24-Dioxocholest-4-en-26-oyl-CoA + CoA <=> 3-Oxochol-4-en-24-oyl-CoA + Propanoyl-CoA (R13467, EC 2.3.1.16). Catalysed by acetyl-CoA acyltransferase: fadI, fadA.
3,22-Dioxochol-4-en-24-oyl-CoA => Acetyl-CoA + 3-Oxopregnene-20-carboxyl-CoA. 3,22-Dioxochol-4-en-24-oyl-CoA + CoA <=> 3-Oxopregnene-20-carboxyl-CoA + Acetyl-CoA (R13471, EC 2.3.1.16). Catalysed by acetyl-CoA acyltransferase: fadI, fadA.
